Organism: Gluconacetobacter johannae. Proteins placed by automatic annotation (unreviewed entries).

Member: glucosamine-1-phosphate N-acetyltransferase (EC 2.3.1.157); UDP-N-acetylglucosamine diphosphorylase (EC 2.7.7.23). Genes: glmU (HLH21_07365, A0A7W4P376)
  alpha-D-glucosamine 1-phosphate + acetyl-CoA = N-acetyl-alpha-D-glucosamine 1-phosphate + CoA + H(+) [RHEA:13725]
  N-acetyl-alpha-D-glucosamine 1-phosphate + UTP + H(+) = UDP-N-acetyl-alpha-D-glucosamine + diphosphate [RHEA:13509]
Member: UDP-3-O-(3-hydroxymyristoyl)glucosamine N-acyltransferase (EC 2.3.1.191). Genes: lpxD (HLH21_00880, A0A7W4P1Z4)
  a UDP-3-O-[(3R)-3-hydroxyacyl]-alpha-D-glucosamine + a (3R)-hydroxyacyl-[ACP] = a UDP-2-N,3-O-bis[(3R)-3-hydroxyacyl]-alpha-D-glucosamine + holo-[ACP] + H(+) [RHEA:53836]
Member: lipid-A-disaccharide synthase (EC 2.4.1.182). Genes: lpxB (HLH21_11085, A0A7W4J868)
  a lipid X + a UDP-2-N,3-O-bis[(3R)-3-hydroxyacyl]-alpha-D-glucosamine = a lipid A disaccharide + UDP + H(+) [RHEA:67828]

Pathway: LPS lipid A biosynthesis (bacterial outer membrane biogenesis) in Gluconacetobacter johannae.
